Selenocysteinyl-tRNA(Sec) biosynthesis in [Actinobacillus] rossii

Class: Aminoacyl-tRNA biosynthesis. Proteins placed by automatic annotation (unreviewed entries).

Sub-pathway: L-seryl-tRNA(Sec) from L-serine and tRNA(Sec)
Step 1 of 1: serine--tRNA ligase (EC 6.1.1.11). Genes: serS (NCTC10801_02062, A0A380U1F6)
  tRNA(Sec) + L-serine + ATP = L-seryl-tRNA(Sec) + AMP + diphosphate + H(+) [RHEA:42580]
  tRNA(Ser) + L-serine + ATP = L-seryl-tRNA(Ser) + AMP + diphosphate + H(+) [RHEA:12292]

Sub-pathway: selenocysteinyl-tRNA(Sec) from L-seryl-tRNA(Sec) (bacterial route)
Step 1 of 1: L-seryl-tRNA(Sec) selenium transferase (EC 2.9.1.1). Genes: selA (NCTC10801_00528, A0A380TPB9)
  L-seryl-tRNA(Sec) + selenophosphate + H(+) = L-selenocysteinyl-tRNA(Sec) + phosphate [RHEA:22728]
